Hydrogen sulfide biosynthesis in Phreatobacter stygius

Class: Sulfur metabolism. Proteins placed by automatic annotation (unreviewed entries).

Sub-pathway: sulfite from sulfate
Step 1 of 3: sulfate adenylyltransferase (EC 2.7.7.4); adenylyl-sulfate kinase (EC 2.7.1.25). Genes: cysN (E8M01_12780, A0A4D7B5L5)
  sulfate + ATP + H(+) = adenosine 5'-phosphosulfate + diphosphate [RHEA:18133]
  adenosine 5'-phosphosulfate + ATP = 3'-phosphoadenylyl sulfate + ADP + H(+) [RHEA:24152]
